Organism: Zea mays
Source: MapMan bin assignment (MapMan store resource 537)

Genes assigned to this bin (2):
- LOC100192102 (GDP-mannose 3,5-epimerase 1)
- LOC100280325 (uncharacterized LOC100280325)

MapMan bin: Redox homeostasis > ascorbate-based redox regulation > ascorbate metabolism > L-galactose biosynthesis pathway > GDP-D-mannose-epimerase (GME)
Identifier: 10.5.8.1.4
Parent bin: Redox homeostasis > ascorbate-based redox regulation > ascorbate metabolism > L-galactose biosynthesis pathway
